Organism: Physcomitrium patens. Proteins placed by automatic annotation (unreviewed entries).

Member: diacylglycerol O-acyltransferase (EC 2.3.1.20); long-chain-alcohol O-fatty-acyltransferase (EC 2.3.1.75). Genes: LOC112283621 (A0A2K1KHB9)
  an acyl-CoA + a 1,2-diacyl-sn-glycerol = a triacyl-sn-glycerol + CoA [RHEA:10868]
  a long chain fatty alcohol + a fatty acyl-CoA = a long-chain alcohol wax ester + CoA [RHEA:38443]
Other members. Genes: LOC112292007 (A0A2K1JEC4), LOC112287010 (A0A2K1K4E2)

Pathway: triacylglycerol biosynthesis (glycerolipid metabolism) in Physcomitrium patens.
